Protein modification > targeting peptide maturation > plastid > plastidial inner envelope protease (AraSP)
Chlamydomonas reinhardtii, MapMan bin assignment (PLAZA 5.0)

Identifier: 18.11.3.2
Parent bin: Protein modification > targeting peptide maturation > plastid

Genes assigned to this bin (1):
- CHLRE_03g144164v5 (uncharacterized protein)
